Carbon fixation pathways in prokaryotes - Cylindrospermopsis curvispora
KEGG pathway ccur00720
Organism: Cylindrospermopsis curvispora (Prokaryotes > Bacteria > Cyanobacteriota > Raphidiopsis)
Derived from the reference map by orthology, which does not show that the pathway is active here.
Only part of this genome's gene assignments is listed here.
Class: Metabolism > Energy metabolism

## Reductive citrate cycle (Arnon-Buchanan cycle) (module M00173, partly present)
Step 1: Acetyl-CoA => Pyruvate. 2 Reduced ferredoxin + Acetyl-CoA + CO2 + 2 H+ <=> 2 Oxidized ferredoxin + Pyruvate + CoA (R01196, EC 1.2.7.1). Catalysed by pyruvate-ferredoxin/flavodoxin oxidoreductase: nifJ (IAR63_04995), nifJ (IAR63_06280). Alternatively: Pyruvate + CoA + Oxidized flavodoxin <=> Acetyl-CoA + CO2 + Reduced flavodoxin (R10866, EC 1.2.8.1). Catalysed by pyruvate-ferredoxin/flavodoxin oxidoreductase: nifJ.
Step 2: Pyruvate => Phosphoenolpyruvate. ATP + Pyruvate + H2O <=> AMP + Phosphoenolpyruvate + Orthophosphate (R00199, EC 2.7.9.2). Catalysed by pyruvate, water dikinase: IAR63_04040, ppsA (IAR63_06300), IAR63_07935.
Step 3: Phosphoenolpyruvate => Oxaloacetate. Orthophosphate + Oxaloacetate <=> H2O + Phosphoenolpyruvate + CO2 (R00345, EC 4.1.1.31). Catalysed by phosphoenolpyruvate carboxylase: ppc (IAR63_00175).
Step 4: Oxaloacetate => (S)-Malate. Reaction R00342.
Step 5: (S)-Malate <=> Fumarate. Reaction R01082.
Step 6: Fumarate <=> Succinate. Quinone + Succinate <=> Hydroquinone + Fumarate (R02164, EC 1.3.5.1). Catalysed by succinate dehydrogenase flavoprotein subunit: IAR63_16190; succinate dehydrogenase iron-sulfur subunit: IAR63_04570; succinate dehydrogenase cytochrome b subunit: IAR63_14000.
Step 7: Succinate => Succinyl-CoA. ATP + Succinate + CoA <=> ADP + Orthophosphate + Succinyl-CoA (R00405, EC 6.2.1.5). Catalysed by succinyl-CoA synthetase alpha subunit: IAR63_03465; succinyl-CoA synthetase beta subunit: IAR63_03470.
Step 8: Succinyl-CoA => 2-Oxoglutarate. Reaction R01197.
Step 9: 2-Oxoglutarate => Isocitrate. Isocitrate + NADP+ <=> 2-Oxoglutarate + CO2 + NADPH + H+ (R00267, EC 1.1.1.42). Catalysed by isocitrate dehydrogenase: IAR63_16815.
Step 10: Isocitrate => cis-Aconitate. Isocitrate <=> cis-Aconitate + H2O (R01900, EC 4.2.1.3). Catalysed by aconitate hydratase 2 / 2-methylisocitrate dehydratase: acnB (IAR63_06120).
Step 11: cis-Aconitate => Citrate. Citrate <=> cis-Aconitate + H2O (R01325, EC 4.2.1.3). Catalysed by aconitate hydratase 2 / 2-methylisocitrate dehydratase: acnB.
Step 12: Citrate => (3S)-Citryl-CoA. Reaction R01322.
Step 13: (3S)-Citryl-CoA => Oxaloacetate + Acetyl-CoA. Reaction R00354.

## Further reactions
- Acetyl-CoA => Malonyl-CoA. ATP + Acetyl-CoA + HCO3- <=> ADP + Orthophosphate + Malonyl-CoA (R00742, EC 6.4.1.2). Catalysed by acetyl-CoA carboxylase, biotin carboxylase subunit: accC (IAR63_04600); acetyl-CoA carboxylase carboxyl transferase subunit alpha: IAR63_11980; acetyl-CoA carboxylase carboxyl transferase subunit beta: IAR63_00550; acetyl-CoA carboxylase biotin carboxyl carrier protein: accB (IAR63_06930).
- 10-Formyltetrahydrofolate => 5,10-Methenyltetrahydrofolate. 5,10-Methenyltetrahydrofolate + H2O <=> 10-Formyltetrahydrofolate + H+ (R01655, EC 3.5.4.9). Catalysed by methylenetetrahydrofolate dehydrogenase (NADP+) / methenyltetrahydrofolate cyclohydrolase: folD (IAR63_04065).
- 5,10-Methenyltetrahydrofolate => 5,10-Methylenetetrahydrofolate. 5,10-Methylenetetrahydrofolate + NADP+ <=> 5,10-Methenyltetrahydrofolate + NADPH (R01220, EC 1.5.1.5). Catalysed by methylenetetrahydrofolate dehydrogenase (NADP+) / methenyltetrahydrofolate cyclohydrolase: folD.
- 5,10-Methylenetetrahydrofolate => 5-Methyltetrahydrofolate. 5-Methyltetrahydrofolate + NAD+ <=> 5,10-Methylenetetrahydrofolate + NADH + H+ (R07168, EC 1.5.1.54). Catalysed by methylenetetrahydrofolate reductase (NADH): IAR63_09110.
- Acetate => Acetyl-CoA. ATP + Acetate + CoA <=> AMP + Diphosphate + Acetyl-CoA (R00235, EC 6.2.1.1). Catalysed by acetyl-CoA synthetase: acs (IAR63_09855).
